One subsystem of EMBL GEMs Legionella brunensis ATCC 43878, a genome-scale metabolic model of Legionella brunensis ATCC 43878: 6 reactions and 2 genes.
The model file names no subsystems; reactions are grouped by the subsystem or pathway that their identifiers have in BiGG, VMH, KEGG or MetaCyc, so a group may be only a fragment of its pathway.

reaction | equation | compartment | EC | gene rule | PMID
Mevalonate kinase  atp | ATP + R Mevalonate → ADP + H+ + R 5 Phosphomevalonate | cytosol | 2.7.1.36 | WP_058441107.1 | -
Phosphomevalonate kinase | ATP + R 5 Phosphomevalonate → ADP + R 5 Diphosphomevalonate | cytosol | 2.7.4.2 | - | -
Diphosphomevalonate decarboxylase | ATP + R 5 Diphosphomevalonate → ADP + CO2 + Isopentenyl diphosphate + Phosphate | cytosol | 4.1.1.33 | WP_058441108.1 | -
Mevalonate kinase  ctp | CTP + R Mevalonate → CDP + H+ + R 5 Phosphomevalonate | cytosol | 2.7.1.36 | WP_058441107.1 | -
Mevalonate kinase  gtp | GTP + R Mevalonate → GDP + H+ + R 5 Phosphomevalonate | cytosol | 2.7.1.36 | WP_058441107.1 | -
Mevalonate kinase  utp | UTP + R Mevalonate → H+ + UDP + R 5 Phosphomevalonate | cytosol | 2.7.1.36 | WP_058441107.1 | -

Genes: WP_058441108.1, WP_058441107.1

Subsystem: Sterol Biosynthesis